Phytohormone action > signalling peptides > CRP (cysteine-rich-peptide) category > GASA/GAST-peptide activity > GASA-precursor polypeptide
Carica papaya, MapMan bin assignment (PLAZA 5.0)

Identifier: 11.10.2.1.1
Parent bin: Phytohormone action > signalling peptides > CRP (cysteine-rich-peptide) category > GASA/GAST-peptide activity

Genes assigned to this bin (11):
- Cpa.g.sc26.40
- Cpa.g.sc580.1
- Cpa.g.sc21.121
- Cpa.g.sc26.39
- Cpa.g.sc116.52
- Cpa.g.sc66.47
- Cpa.g.sc292.7
- Cpa.g.sc14.90
- Cpa.g.sc580.3
- Cpa.g.c33708
- Cpa.g.sc111.7
